Organism: Equus caballus

Receptors in cell-cell communication lists:
TGM2: listed by ConnectomeDB2025; inferred from the human pair; PMID 16757564

Ligand: ADGRG1